# Pik3cb
Organism: Rattus norvegicus (translated from human by orthology)
Modification: phosphorylation
Protein name: Phosphatidylinositol 4,5-bisphosphate 3-kinase catalytic subunit beta isoform

Substrates and sites (the sources may list a subunit or partner of the modifying enzyme):
1. Gsk3b: Ser9 [SIGNOR; PMID 23504389]